Transport, extracellular in Collinsella aerofaciens ERR1022416
Subsystem of AGORA2 Collinsella aerofaciens ERR1022416, a genome-scale metabolic model of Collinsella aerofaciens ERR1022416, version 2.01. It holds 120 reactions and 87 genes.

1. 4-aminobenzoic acid transport via proton symport
   4-Aminobenzoate [extracellular space] + proton [extracellular space] -> 4-Aminobenzoate [cytosol] + proton [cytosol]

2. Acetaldehyde Reversible Transport
   Acetaldehyde [extracellular space] <-> Acetaldehyde [cytosol]

3. N-acetylglucosamine transport via proton symport irreversible
   N-acetyl-D-glucosamine [extracellular space] + proton [extracellular space] -> N-acetyl-D-glucosamine [cytosol] + proton [cytosol]

4. N-Acetyl-D-glucosamine transport via PEP:Pyr PTS, EC 2.7.1.69
   N-acetyl-D-glucosamine [extracellular space] + Phosphoenolpyruvate [cytosol] -> N-acetyl-D-glucosamine 6-phosphate(2-) [cytosol] + Pyruvate [cytosol]
   Genes: ERR1022416.contigs.RAST.CDS.1521 and unknown genes and ERR1022416.contigs.RAST.CDS.1520

5. N-acetylneuraminic acid uptake via ABC transporter
   N-acetylneuraminate [extracellular space] + ATP [cytosol] + Water [cytosol] -> N-acetylneuraminate [cytosol] + ADP [cytosol] + proton [cytosol] + hydrogenphosphate [cytosol]

6. acetate transporter
   Acetate [extracellular space] <-> Acetate [cytosol]

7. adenine transport in via proton symport
   Adenine [extracellular space] + proton [extracellular space] -> Adenine [cytosol] + proton [cytosol]

8. Adenosylcobalamin transport via ABC system
   Adenosylcobalamin [extracellular space] + ATP [cytosol] + Water [cytosol] -> Adenosylcobalamin [cytosol] + ADP [cytosol] + proton [cytosol] + hydrogenphosphate [cytosol]
   Genes: ERR1022416.contigs.RAST.CDS.1513 and ERR1022416.contigs.RAST.CDS.1514 and ERR1022416.contigs.RAST.CDS.1512

9. L-alanyl-L-aspartate transport via ABC system
   L-alanyl-L-aspartate [extracellular space] + ATP [cytosol] + Water [cytosol] -> ADP [cytosol] + L-alanyl-L-aspartate [cytosol] + proton [cytosol] + hydrogenphosphate [cytosol]
   Genes: (ERR1022416.contigs.RAST.CDS.456 or ERR1022416.contigs.RAST.CDS.473) or ERR1022416.contigs.RAST.CDS.457 or (ERR1022416.contigs.RAST.CDS.476 or ERR1022416.contigs.RAST.CDS.460)

10. L-alanyl-L-glutamine transport via ABC system
   L-alanyl-L-glutamine [extracellular space] + ATP [cytosol] + Water [cytosol] -> ADP [cytosol] + L-alanyl-L-glutamine [cytosol] + proton [cytosol] + hydrogenphosphate [cytosol]
   Genes: (ERR1022416.contigs.RAST.CDS.456 or ERR1022416.contigs.RAST.CDS.473) or ERR1022416.contigs.RAST.CDS.457 or (ERR1022416.contigs.RAST.CDS.460 or ERR1022416.contigs.RAST.CDS.476)

11. L-alanyl-L-glutamate transport via ABC system
   L-alanyl-L-glutamate [extracellular space] + ATP [cytosol] + Water [cytosol] -> ADP [cytosol] + L-alanyl-L-glutamate [cytosol] + proton [cytosol] + hydrogenphosphate [cytosol]
   Genes: (ERR1022416.contigs.RAST.CDS.456 or ERR1022416.contigs.RAST.CDS.473) or ERR1022416.contigs.RAST.CDS.457 or (ERR1022416.contigs.RAST.CDS.476 or ERR1022416.contigs.RAST.CDS.460)

12. L-alanylglycine transport via ABC system
   L-alanylglycine [extracellular space] + ATP [cytosol] + Water [cytosol] -> ADP [cytosol] + L-alanylglycine [cytosol] + proton [cytosol] + hydrogenphosphate [cytosol]
   Genes: (ERR1022416.contigs.RAST.CDS.456 or ERR1022416.contigs.RAST.CDS.473) or ERR1022416.contigs.RAST.CDS.457 or (ERR1022416.contigs.RAST.CDS.460 or ERR1022416.contigs.RAST.CDS.476)

13. L-alanyl-L-histidine transport via ABC system
   L-alanyl-L-histidine [extracellular space] + ATP [cytosol] + Water [cytosol] -> ADP [cytosol] + L-alanyl-L-histidine [cytosol] + proton [cytosol] + hydrogenphosphate [cytosol]
   Genes: (ERR1022416.contigs.RAST.CDS.456 or ERR1022416.contigs.RAST.CDS.473) or ERR1022416.contigs.RAST.CDS.457 or (ERR1022416.contigs.RAST.CDS.476 or ERR1022416.contigs.RAST.CDS.460)

14. L-alanyl-L-leucine transport via ABC system
   L-alanyl-L-leucine [extracellular space] + ATP [cytosol] + Water [cytosol] -> ADP [cytosol] + L-alanyl-L-leucine [cytosol] + proton [cytosol] + hydrogenphosphate [cytosol]
   Genes: (ERR1022416.contigs.RAST.CDS.473 or ERR1022416.contigs.RAST.CDS.456) or ERR1022416.contigs.RAST.CDS.457 or (ERR1022416.contigs.RAST.CDS.476 or ERR1022416.contigs.RAST.CDS.460)

15. L-alanyl-L-threonine transport via ABC system
   L-alanyl-L-threonine [extracellular space] + ATP [cytosol] + Water [cytosol] -> ADP [cytosol] + L-alanyl-L-threonine [cytosol] + proton [cytosol] + hydrogenphosphate [cytosol]
   Genes: (ERR1022416.contigs.RAST.CDS.456 or ERR1022416.contigs.RAST.CDS.473) or ERR1022416.contigs.RAST.CDS.457 or (ERR1022416.contigs.RAST.CDS.460 or ERR1022416.contigs.RAST.CDS.476)

16. L-Alanine Reversible Transport via Proton Symport
   L-alanine [extracellular space] + proton [extracellular space] <-> L-alanine [cytosol] + proton [cytosol]

17. arbutin transport via PEP:Pyr PTS
   Arbutin [extracellular space] + Phosphoenolpyruvate [cytosol] -> Arbutin 6-phosphate [cytosol] + Pyruvate [cytosol]
   Genes: ERR1022416.contigs.RAST.CDS.1520 and (ERR1022416.contigs.RAST.CDS.728 or ERR1022416.contigs.RAST.CDS.1377 or ERR1022416.contigs.RAST.CDS.1099) and (ERR1022416.contigs.RAST.CDS.728 or ERR1022416.contigs.RAST.CDS.1099 or ERR1022416.contigs.RAST.CDS.1377) and (ERR1022416.contigs.RAST.CDS.728 or ERR1022416.contigs.RAST.CDS.1099 or ERR1022416.contigs.RAST.CDS.1377) and ERR1022416.contigs.RAST.CDS.1521

18. L-arabinose transport via ABC system, EC 3.6.3.17
   L-arabinose [extracellular space] + ATP [cytosol] + Water [cytosol] -> ADP [cytosol] + L-arabinose [cytosol] + proton [cytosol] + hydrogenphosphate [cytosol]
   Genes: (ERR1022416.contigs.RAST.CDS.793 and ERR1022416.contigs.RAST.CDS.794 and ERR1022416.contigs.RAST.CDS.795) or ERR1022416.contigs.RAST.CDS.796

19. L-asparagine reversible transport via proton symport
   L-asparagine [extracellular space] + proton [extracellular space] <-> L-asparagine [cytosol] + proton [cytosol]

20. L-aspartate reversible transport via proton symport
   L-aspartate [extracellular space] + proton [extracellular space] <-> L-aspartate [cytosol] + proton [cytosol]

21. Biotin transport via ABC system
   ATP [cytosol] + Biotin [extracellular space] + Water [cytosol] -> ADP [cytosol] + Biotin [cytosol] + proton [cytosol] + hydrogenphosphate [cytosol]

22. Calcium transport via proton antiport, irreversible
   calcium(2+) [extracellular space] + proton [cytosol] -> calcium(2+) [cytosol] + proton [extracellular space]

23. Cob(1)alamin transport via ABC system, EC 3.6.3.33
   ATP [cytosol] + Cob(I)alamin [extracellular space] + Water [cytosol] -> ADP [cytosol] + Cob(I)alamin [cytosol] + proton [cytosol] + hydrogenphosphate [cytosol]
   Genes: ERR1022416.contigs.RAST.CDS.1512 and ERR1022416.contigs.RAST.CDS.1514 and unknown gene and ERR1022416.contigs.RAST.CDS.1513

24. Cob(II)alamin transport via ABC system
   ATP [cytosol] + Cob(II)alamin [extracellular space] + Water [cytosol] -> ADP [cytosol] + Cob(II)alamin [cytosol] + proton [cytosol] + hydrogenphosphate [cytosol]
   Genes: ERR1022416.contigs.RAST.CDS.1512 and ERR1022416.contigs.RAST.CDS.1514 and ERR1022416.contigs.RAST.CDS.1513

25. cadmium transport out via ABC system, EC 3.6.3.3, 3.6.3.46
   ATP [cytosol] + Cadmium [cytosol] + Water [cytosol] -> ADP [cytosol] + Cadmium [extracellular space] + proton [cytosol] + hydrogenphosphate [cytosol]
   Genes: ERR1022416.contigs.RAST.CDS.720 or ERR1022416.contigs.RAST.CDS.523 or ERR1022416.contigs.RAST.CDS.823

26. cellobiose transport via PEPPyr PTS
   cellobiose [extracellular space] + Phosphoenolpyruvate [cytosol] -> 6-Phospho-beta-D-glucosyl-(1,4)-D-glucose [cytosol] + Pyruvate [cytosol]
   Genes: ((ERR1022416.contigs.RAST.CDS.740 or ERR1022416.contigs.RAST.CDS.1451) and (ERR1022416.contigs.RAST.CDS.741 or ERR1022416.contigs.RAST.CDS.1449)) or (ERR1022416.contigs.RAST.CDS.739 or ERR1022416.contigs.RAST.CDS.1450)

27. L-cysteinylglycine transport via ABC system
   ATP [cytosol] + L-cysteinylglycine [extracellular space] + Water [cytosol] -> ADP [cytosol] + L-cysteinylglycine [cytosol] + proton [cytosol] + hydrogenphosphate [cytosol]
   Genes: (ERR1022416.contigs.RAST.CDS.456 or ERR1022416.contigs.RAST.CDS.473) or ERR1022416.contigs.RAST.CDS.457 or (ERR1022416.contigs.RAST.CDS.476 or ERR1022416.contigs.RAST.CDS.460)

28. CO2 Transporter via Diffusion
   Carbon dioxide [extracellular space] <-> Carbon dioxide [cytosol]

29. cobalt transport in/out via permease (no H+)
   Co2+ [cytosol] <-> Co2+ [extracellular space]

30. L-cysteine reversible transport via proton symport
   L-cysteine [extracellular space] + proton [extracellular space] <-> L-cysteine [cytosol] + proton [cytosol]

31. M-diaminopimelic acid ABC transport
   meso-2,6-Diaminoheptanedioate [extracellular space] + ATP [cytosol] + Water [cytosol] -> meso-2,6-Diaminoheptanedioate [cytosol] + ADP [cytosol] + proton [cytosol] + hydrogenphosphate [cytosol]

32. 2-dehydro-3-deoxy-D-gluconate transport via proton symport, reversible
   2-Dehydro-3-deoxy-D-gluconate [extracellular space] + proton [extracellular space] <-> 2-Dehydro-3-deoxy-D-gluconate [cytosol] + proton [cytosol]
   Genes: ERR1022416.contigs.RAST.CDS.940 or ERR1022416.contigs.RAST.CDS.1593

33. D-Lactate Transport via Proton Symport
   proton [extracellular space] + D-lactate [extracellular space] <-> proton [cytosol] + D-lactate [cytosol]

34. ethanol reversible transport via proton symport
   Ethanol [extracellular space] + proton [extracellular space] <-> Ethanol [cytosol] + proton [cytosol]

35. iron (II) transport via ABC system
   ATP [cytosol] + Fe2+ [extracellular space] + Water [cytosol] -> ADP [cytosol] + Fe2+ [cytosol] + proton [cytosol] + hydrogenphosphate [cytosol]
   Genes: ERR1022416.contigs.RAST.CDS.230 or ERR1022416.contigs.RAST.CDS.1256

36. iron (III) transport via ABC system, EC 3.6.3.30
   ATP [cytosol] + Fe3+ [extracellular space] + Water [cytosol] -> ADP [cytosol] + Fe3+ [cytosol] + proton [cytosol] + hydrogenphosphate [cytosol]

37. Folate Transport via Proton Symport
   Folate [extracellular space] + proton [extracellular space] <-> Folate [cytosol] + proton [cytosol]

38. formate transport in via proton symport
   Formate [extracellular space] + proton [extracellular space] <-> Formate [cytosol] + proton [cytosol]
   Genes: ERR1022416.contigs.RAST.CDS.678

39. D-fructose transport via PEP:Pyr PTS
   D-Fructose [extracellular space] + Phosphoenolpyruvate [cytosol] -> D-Fructose 1-phosphate [cytosol] + Pyruvate [cytosol]
   Genes: ERR1022416.contigs.RAST.CDS.1521 and (ERR1022416.contigs.RAST.CDS.1522 or ERR1022416.contigs.RAST.CDS.404) and (ERR1022416.contigs.RAST.CDS.404 or ERR1022416.contigs.RAST.CDS.1522) and ERR1022416.contigs.RAST.CDS.1520 and (ERR1022416.contigs.RAST.CDS.404 or ERR1022416.contigs.RAST.CDS.1522)

40. Galactitol transport via PEP:Pyr PTS
   galactitol [extracellular space] + Phosphoenolpyruvate [cytosol] -> Galactitol 1-phosphate [cytosol] + Pyruvate [cytosol]
   Genes: ERR1022416.contigs.RAST.CDS.1521 and unknown gene and ERR1022416.contigs.RAST.CDS.1520 and unknown genes

41. D-galactose transport via ABC system, EC 3.6.3.17
   ATP [cytosol] + D-Galactose [extracellular space] + Water [cytosol] -> ADP [cytosol] + D-Galactose [cytosol] + proton [cytosol] + hydrogenphosphate [cytosol]

42. D-glucosamine transport via PEP:Pyr PTS
   D-Glucosamine [extracellular space] + Phosphoenolpyruvate [cytosol] -> D-Glucosamine 6-phosphate [cytosol] + Pyruvate [cytosol]
   Genes: ERR1022416.contigs.RAST.CDS.1521 and ERR1022416.contigs.RAST.CDS.1520

43. glucosamine transport (proton symport)
   D-Glucosamine [extracellular space] + proton [extracellular space] <-> D-Glucosamine [cytosol] + proton [cytosol]

44. D-glucose transport via ABC system, EC 3.6.3.17
   ATP [cytosol] + D-glucose [extracellular space] + Water [cytosol] -> ADP [cytosol] + D-glucose [cytosol] + proton [cytosol] + hydrogenphosphate [cytosol]
   Genes: (ERR1022416.contigs.RAST.CDS.794 and ERR1022416.contigs.RAST.CDS.793 and ERR1022416.contigs.RAST.CDS.795) or ERR1022416.contigs.RAST.CDS.796

45. D-glucose transport via PEP:Pyr PTS
   D-glucose [extracellular space] + Phosphoenolpyruvate [cytosol] -> D-Glucose 6-phosphate [cytosol] + Pyruvate [cytosol]
   Genes: (ERR1022416.contigs.RAST.CDS.1520 and unknown genes and ERR1022416.contigs.RAST.CDS.1521 and unknown gene) or ((ERR1022416.contigs.RAST.CDS.1114 or ERR1022416.contigs.RAST.CDS.790) and (ERR1022416.contigs.RAST.CDS.1114 or ERR1022416.contigs.RAST.CDS.790))

46. L-glutamine transport via ABC system, EC 3.6.3.21
   ATP [cytosol] + L-glutamine [extracellular space] + Water [cytosol] -> ADP [cytosol] + L-glutamine [cytosol] + proton [cytosol] + hydrogenphosphate [cytosol]
   Genes: (ERR1022416.contigs.RAST.CDS.276 or ERR1022416.contigs.RAST.CDS.1707) and unknown genes

47. L-glutamate transport via proton symport, reversible
   L-glutamate [extracellular space] + proton [extracellular space] <-> L-glutamate [cytosol] + proton [cytosol]

48. Glycyl-L-asparagine transport via ABC system
   ATP [cytosol] + Glycyl-L-asparagine [extracellular space] + Water [cytosol] -> ADP [cytosol] + Glycyl-L-asparagine [cytosol] + proton [cytosol] + hydrogenphosphate [cytosol]
   Genes: (ERR1022416.contigs.RAST.CDS.456 or ERR1022416.contigs.RAST.CDS.473) or ERR1022416.contigs.RAST.CDS.457 or (ERR1022416.contigs.RAST.CDS.476 or ERR1022416.contigs.RAST.CDS.460)

49. Glycyl-L-aspartate transport via ABC system
   ATP [cytosol] + Glycyl-L-aspartate [extracellular space] + Water [cytosol] -> ADP [cytosol] + Glycyl-L-aspartate [cytosol] + proton [cytosol] + hydrogenphosphate [cytosol]
   Genes: (ERR1022416.contigs.RAST.CDS.456 or ERR1022416.contigs.RAST.CDS.473) or ERR1022416.contigs.RAST.CDS.457 or (ERR1022416.contigs.RAST.CDS.476 or ERR1022416.contigs.RAST.CDS.460)

50. Gly-Cys ABC transporter
   ATP [cytosol] + Gly-Cys [extracellular space] + Water [cytosol] -> ADP [cytosol] + Gly-Cys [cytosol] + proton [cytosol] + hydrogenphosphate [cytosol]
   Genes: (ERR1022416.contigs.RAST.CDS.456 or ERR1022416.contigs.RAST.CDS.473) or ERR1022416.contigs.RAST.CDS.457 or (ERR1022416.contigs.RAST.CDS.460 or ERR1022416.contigs.RAST.CDS.476)

51. Glycerol Transport via Channel
   Glycerol [cytosol] <-> Glycerol [extracellular space]
   Genes: ERR1022416.contigs.RAST.CDS.1195

52. Glycyl-L-glutamine transport via ABC system
   ATP [cytosol] + Glycyl-L-glutamine [extracellular space] + Water [cytosol] -> ADP [cytosol] + Glycyl-L-glutamine [cytosol] + proton [cytosol] + hydrogenphosphate [cytosol]
   Genes: (ERR1022416.contigs.RAST.CDS.473 or ERR1022416.contigs.RAST.CDS.456) or ERR1022416.contigs.RAST.CDS.457 or (ERR1022416.contigs.RAST.CDS.460 or ERR1022416.contigs.RAST.CDS.476)

53. Glycyl-L-glutamate transport via ABC system
   ATP [cytosol] + Glycyl-L-glutamate [extracellular space] + Water [cytosol] -> ADP [cytosol] + Glycyl-L-glutamate [cytosol] + proton [cytosol] + hydrogenphosphate [cytosol]
   Genes: (ERR1022416.contigs.RAST.CDS.473 or ERR1022416.contigs.RAST.CDS.456) or ERR1022416.contigs.RAST.CDS.457 or (ERR1022416.contigs.RAST.CDS.460 or ERR1022416.contigs.RAST.CDS.476)

54. Transport of Glycylleucine by the Apical Pept1 Amino Acid Transporters
   Glycylleucine [extracellular space] + proton [extracellular space] -> Glycylleucine [cytosol] + proton [cytosol]
   Genes: (ERR1022416.contigs.RAST.CDS.473 or ERR1022416.contigs.RAST.CDS.456) or ERR1022416.contigs.RAST.CDS.457 or (ERR1022416.contigs.RAST.CDS.476 or ERR1022416.contigs.RAST.CDS.460)

55. Glycyl-L-methionine transport via ABC system
   ATP [cytosol] + Glycyl-L-methionine [extracellular space] + Water [cytosol] -> ADP [cytosol] + Glycyl-L-methionine [cytosol] + proton [cytosol] + hydrogenphosphate [cytosol]
   Genes: (ERR1022416.contigs.RAST.CDS.473 or ERR1022416.contigs.RAST.CDS.456) or ERR1022416.contigs.RAST.CDS.457 or (ERR1022416.contigs.RAST.CDS.476 or ERR1022416.contigs.RAST.CDS.460)

56. Glycyl-L-phenylalanine transport via ABC system
   ATP [cytosol] + Glycylphenylalanine [extracellular space] + Water [cytosol] -> ADP [cytosol] + Glycylphenylalanine [cytosol] + proton [cytosol] + hydrogenphosphate [cytosol]
   Genes: (ERR1022416.contigs.RAST.CDS.473 or ERR1022416.contigs.RAST.CDS.456) or ERR1022416.contigs.RAST.CDS.457 or (ERR1022416.contigs.RAST.CDS.460 or ERR1022416.contigs.RAST.CDS.476)

57. Glycyl-L-proline transport via ABC system
   ATP [cytosol] + Glycylproline [extracellular space] + Water [cytosol] -> ADP [cytosol] + Glycylproline [cytosol] + proton [cytosol] + hydrogenphosphate [cytosol]
   Genes: (ERR1022416.contigs.RAST.CDS.473 or ERR1022416.contigs.RAST.CDS.456) or ERR1022416.contigs.RAST.CDS.457 or (ERR1022416.contigs.RAST.CDS.476 or ERR1022416.contigs.RAST.CDS.460)

58. Glycyl-L-tyrosine transport via ABC system
   ATP [cytosol] + Glycyl-L-tyrosine [extracellular space] + Water [cytosol] -> ADP [cytosol] + Glycyl-L-tyrosine [cytosol] + proton [cytosol] + hydrogenphosphate [cytosol]
   Genes: (ERR1022416.contigs.RAST.CDS.473 or ERR1022416.contigs.RAST.CDS.456) or ERR1022416.contigs.RAST.CDS.457 or (ERR1022416.contigs.RAST.CDS.476 or ERR1022416.contigs.RAST.CDS.460)

59. Glycine Reversible Transport via Proton Symport
   Glycine [extracellular space] + proton [extracellular space] <-> Glycine [cytosol] + proton [cytosol]

60. guanine transport in via proton symport
   Guanine [extracellular space] + proton [extracellular space] -> Guanine [cytosol] + proton [cytosol]

61. H2O Transport via Diffusion
   Water [extracellular space] <-> Water [cytosol]

62. hydrogen transport
   Hydrogen [cytosol] <-> Hydrogen [extracellular space]

63. Heme transport via ABC system, EC 3.6.3.41
   ATP [cytosol] + Water [cytosol] + Protoheme [extracellular space] -> ADP [cytosol] + proton [cytosol] + Protoheme [cytosol] + hydrogenphosphate [cytosol]

64. Mercury (Hg+2) ABC transporter
   ATP [cytosol] + Water [cytosol] + Hg2+ [cytosol] -> ADP [cytosol] + proton [cytosol] + Hg2+ [extracellular space] + hydrogenphosphate [cytosol]
   Genes: ERR1022416.contigs.RAST.CDS.720 or ERR1022416.contigs.RAST.CDS.823 or ERR1022416.contigs.RAST.CDS.523

65. Hypoxanthine Transport
   Hypoxanthine [extracellular space] <-> Hypoxanthine [cytosol]
   Genes: ERR1022416.contigs.RAST.CDS.1551

66. L-isoleucine transport via ABC system
   ATP [cytosol] + Water [cytosol] + L-isoleucine [extracellular space] -> ADP [cytosol] + proton [cytosol] + L-isoleucine [cytosol] + hydrogenphosphate [cytosol]
   Genes: ERR1022416.contigs.RAST.CDS.1605 or ERR1022416.contigs.RAST.CDS.1601 or ERR1022416.contigs.RAST.CDS.1603 or ERR1022416.contigs.RAST.CDS.1604 or ERR1022416.contigs.RAST.CDS.1602

67. L-isoleucine reversible transport via proton symport
   proton [extracellular space] + L-isoleucine [extracellular space] <-> proton [cytosol] + L-isoleucine [cytosol]
   Genes: ERR1022416.contigs.RAST.CDS.679

68. Inulin import through ABC transport system
   ATP [cytosol] + Water [cytosol] + Chicory inulin [extracellular space] -> ADP [cytosol] + proton [cytosol] + Chicory inulin [cytosol] + hydrogenphosphate [cytosol]

69. potassium transport via uniport reversible (facilitated diffusion)
   potassium [extracellular space] <-> potassium [cytosol]

70. Zinc transport out via antiport
   proton [extracellular space] + potassium [extracellular space] + Zinc [cytosol] <-> proton [cytosol] + potassium [cytosol] + Zinc [extracellular space]

71. Lactose transport via PEP:Pyr PTS, EC 2.8.3.1
   Lactose [extracellular space] + Phosphoenolpyruvate [cytosol] -> Lactose 6-phosphate [cytosol] + Pyruvate [cytosol]
   Genes: (ERR1022416.contigs.RAST.CDS.21 or ERR1022416.contigs.RAST.CDS.1402) or ERR1022416.contigs.RAST.CDS.23 or (ERR1022416.contigs.RAST.CDS.1402 or ERR1022416.contigs.RAST.CDS.21)

72. L-leucine transport via ABC system
   ATP [cytosol] + Water [cytosol] + L-leucine [extracellular space] -> ADP [cytosol] + proton [cytosol] + L-leucine [cytosol] + hydrogenphosphate [cytosol]
   Genes: ERR1022416.contigs.RAST.CDS.1605 or ERR1022416.contigs.RAST.CDS.1601 or ERR1022416.contigs.RAST.CDS.1603 or ERR1022416.contigs.RAST.CDS.1604 or ERR1022416.contigs.RAST.CDS.1602

73. L-leucine reversible transport via proton symport
   proton [extracellular space] + L-leucine [extracellular space] <-> proton [cytosol] + L-leucine [cytosol]
   Genes: ERR1022416.contigs.RAST.CDS.679

74. L-lysine reversible transport via proton symport
   proton [extracellular space] + L-lysine [extracellular space] <-> proton [cytosol] + L-lysine [cytosol]

75. L-Lactate Reversible Transport via Proton Symport
   proton [extracellular space] + L-lactate [extracellular space] <-> proton [cytosol] + L-lactate [cytosol]

76. Maltotriose transport via ABC system, EC 3.6.3
   ATP [cytosol] + Water [cytosol] + maltotriose [extracellular space] -> ADP [cytosol] + proton [cytosol] + maltotriose [cytosol] + hydrogenphosphate [cytosol]

77. maltose transport via ABC system, EC 3.6.3.19
   ATP [cytosol] + Water [cytosol] + Maltose [extracellular space] -> ADP [cytosol] + proton [cytosol] + Maltose [cytosol] + hydrogenphosphate [cytosol]
   Genes: (ERR1022416.contigs.RAST.CDS.794 and ERR1022416.contigs.RAST.CDS.793 and ERR1022416.contigs.RAST.CDS.795) or ERR1022416.contigs.RAST.CDS.796

78. maltose transport via PEP:Pyr PTS
   Maltose [extracellular space] + Phosphoenolpyruvate [cytosol] -> Maltose 6-phosphate [cytosol] + Pyruvate [cytosol]
   Genes: ERR1022416.contigs.RAST.CDS.1520 and (ERR1022416.contigs.RAST.CDS.790 or ERR1022416.contigs.RAST.CDS.1114) and (ERR1022416.contigs.RAST.CDS.1114 or ERR1022416.contigs.RAST.CDS.790) and ERR1022416.contigs.RAST.CDS.1521

79. mannose transport via ABC transporter
   ATP [cytosol] + Water [cytosol] + D-Mannose [extracellular space] -> ADP [cytosol] + proton [cytosol] + D-Mannose [cytosol] + hydrogenphosphate [cytosol]

80. D-mannose transport via PEP:Pyr PTS
   D-Mannose [extracellular space] + Phosphoenolpyruvate [cytosol] -> D-Mannose 6-phosphate [cytosol] + Pyruvate [cytosol]
   Genes: (ERR1022416.contigs.RAST.CDS.995 or ERR1022416.contigs.RAST.CDS.930 or ERR1022416.contigs.RAST.CDS.491 or ERR1022416.contigs.RAST.CDS.288) or ((ERR1022416.contigs.RAST.CDS.993 or ERR1022416.contigs.RAST.CDS.489 or ERR1022416.contigs.RAST.CDS.409 or ERR1022416.contigs.RAST.CDS.1421) and (ERR1022416.contigs.RAST.CDS.488 or ERR1022416.contigs.RAST.CDS.993 or ERR1022416.contigs.RAST.CDS.409 or ERR1022416.contigs.RAST.CDS.1421 or ERR1022416.contigs.RAST.CDS.291) and ERR1022416.contigs.RAST.CDS.1520 and ERR1022416.contigs.RAST.CDS.1521 and (ERR1022416.contigs.RAST.CDS.929 or ERR1022416.contigs.RAST.CDS.994 or ERR1022416.contigs.RAST.CDS.289 or ERR1022416.contigs.RAST.CDS.490 or ERR1022416.contigs.RAST.CDS.409))

81. L-methionyl-L-alanine transport via ABC system
   ATP [cytosol] + Water [cytosol] + L-methionyl-L-alanine [extracellular space] -> ADP [cytosol] + proton [cytosol] + L-methionyl-L-alanine [cytosol] + hydrogenphosphate [cytosol]
   Genes: (ERR1022416.contigs.RAST.CDS.456 or ERR1022416.contigs.RAST.CDS.473) or ERR1022416.contigs.RAST.CDS.457 or (ERR1022416.contigs.RAST.CDS.460 or ERR1022416.contigs.RAST.CDS.476)

82. L-methionine reversible transport via proton symport
   proton [extracellular space] + L-methionine [extracellular space] <-> proton [cytosol] + L-methionine [cytosol]

83. magnesium transport via ABC system, EC 3.6.3.2
   ATP [cytosol] + Water [cytosol] + magnesium [extracellular space] -> ADP [cytosol] + proton [cytosol] + magnesium [cytosol] + hydrogenphosphate [cytosol]

84. Menaquinone secretion (menaquinone 7)
   Menaquinone 7 [extracellular space] -> Menaquinone 7 [cytosol]

85. mannitol transport via PEP:Pyr PTS
   D-Mannitol [extracellular space] + Phosphoenolpyruvate [cytosol] -> D-Mannitol 1-phosphate [cytosol] + Pyruvate [cytosol]
   Genes: unknown gene and ERR1022416.contigs.RAST.CDS.1520 and unknown genes and ERR1022416.contigs.RAST.CDS.1521

86. manganese transport in via proton symport
   proton [extracellular space] + Mn2+ [extracellular space] -> proton [cytosol] + Mn2+ [cytosol]
   Genes: ERR1022416.contigs.RAST.CDS.832 or ERR1022416.contigs.RAST.CDS.1399

87. Nicotinic acid transport by proton symport reversible
   proton [cytosol] + Nicotinate [cytosol] <-> proton [extracellular space] + Nicotinate [extracellular space]

88. Sodium Proton Antiporter (H:Na Is 1:1)
   proton [extracellular space] + Sodium [cytosol] <-> proton [cytosol] + Sodium [extracellular space]
   Genes: ERR1022416.contigs.RAST.CDS.1444

89. Transport of Ammonium ion, EC 3.2.1.18
   Ammonium [extracellular space] <-> Ammonium [cytosol]

90. nitrate transport via ABC system
   ATP [cytosol] + Water [cytosol] + Nitrate [extracellular space] -> ADP [cytosol] + proton [cytosol] + Nitrate [cytosol] + hydrogenphosphate [cytosol]
   Genes: ERR1022416.contigs.RAST.CDS.1109

91. O2 transport in via diffusion
   O2 [extracellular space] -> O2 [cytosol]

92. Lead (Pb+2) ABC transporter
   ATP [cytosol] + Water [cytosol] + Lead [cytosol] -> ADP [cytosol] + proton [cytosol] + Lead [extracellular space] + hydrogenphosphate [cytosol]
   Genes: ERR1022416.contigs.RAST.CDS.523 or ERR1022416.contigs.RAST.CDS.823 or ERR1022416.contigs.RAST.CDS.720

93. phosphate transport via ABC system, EC 3.6.3.27
   ATP [cytosol] + Water [cytosol] + hydrogenphosphate [extracellular space] -> ADP [cytosol] + proton [cytosol] + 2 hydrogenphosphate [cytosol]
   Genes: (ERR1022416.contigs.RAST.CDS.1634 or ERR1022416.contigs.RAST.CDS.146) and (ERR1022416.contigs.RAST.CDS.1637 or ERR1022416.contigs.RAST.CDS.1177 or ERR1022416.contigs.RAST.CDS.149) and (ERR1022416.contigs.RAST.CDS.1636 or ERR1022416.contigs.RAST.CDS.148) and (ERR1022416.contigs.RAST.CDS.147 or ERR1022416.contigs.RAST.CDS.1635)

94. Transport of Orthophosphate, EC 3.2.1.18
   proton [extracellular space] + hydrogenphosphate [extracellular space] <-> proton [cytosol] + hydrogenphosphate [cytosol]
   Genes: ERR1022416.contigs.RAST.CDS.1645

95. Pantothenate transport via ECF transporter
   ATP [cytosol] + Water [cytosol] + (R)-Pantothenate [extracellular space] -> ADP [cytosol] + proton [cytosol] + hydrogenphosphate [cytosol] + (R)-Pantothenate [cytosol]

96. Diphosphate export via proton symport
   proton [cytosol] + Diphosphate [cytosol] -> proton [extracellular space] + Diphosphate [extracellular space]
   Genes: ERR1022416.contigs.RAST.CDS.1645

97. L-Proline Reversible Transport via Proton Symport
   proton [extracellular space] + L-proline [extracellular space] <-> proton [cytosol] + L-proline [cytosol]

98. Pyridoxamine transport via ECF transporter
   ATP [cytosol] + Water [cytosol] + Pyridoxamine [extracellular space] -> ADP [cytosol] + proton [cytosol] + hydrogenphosphate [cytosol] + Pyridoxamine [cytosol]

99. Pyridoxine transport via ECF transporter
   ATP [cytosol] + Water [cytosol] + Pyridoxine [extracellular space] -> ADP [cytosol] + proton [cytosol] + hydrogenphosphate [cytosol] + Pyridoxine [cytosol]

100. riboflavin transport in via proton symport reversible
   proton [extracellular space] + Riboflavin [extracellular space] <-> proton [cytosol] + Riboflavin [cytosol]
   Genes: ERR1022416.contigs.RAST.CDS.514

101. salicin transport via PEP:Pyr PTS
   Phosphoenolpyruvate [cytosol] + Salicin [extracellular space] -> Pyruvate [cytosol] + Salicin 6-phosphate [cytosol]
   Genes: ERR1022416.contigs.RAST.CDS.1521 and (ERR1022416.contigs.RAST.CDS.1099 or ERR1022416.contigs.RAST.CDS.1377 or ERR1022416.contigs.RAST.CDS.728) and (ERR1022416.contigs.RAST.CDS.728 or ERR1022416.contigs.RAST.CDS.1377 or ERR1022416.contigs.RAST.CDS.1099) and (ERR1022416.contigs.RAST.CDS.1099 or ERR1022416.contigs.RAST.CDS.1377 or ERR1022416.contigs.RAST.CDS.728) and ERR1022416.contigs.RAST.CDS.1520

102. D sorbitol transport via PEPPyr PTS
   Phosphoenolpyruvate [cytosol] + D-glucitol [extracellular space] -> Pyruvate [cytosol] + D-Sorbitol 6-phosphate [cytosol]
   Genes: unknown genes and ERR1022416.contigs.RAST.CDS.1521 and ERR1022416.contigs.RAST.CDS.1520 and unknown gene

103. L-serine reversible transport via proton symport
   proton [extracellular space] + L-serine [extracellular space] <-> proton [cytosol] + L-serine [cytosol]

104. sulfate transport in via proton symport
   proton [extracellular space] + sulfate [extracellular space] <-> proton [cytosol] + sulfate [cytosol]

105. spermidine transport via ABC system, EC 3.6.3.31
   ATP [cytosol] + Water [cytosol] + Spermidine [extracellular space] -> ADP [cytosol] + proton [cytosol] + hydrogenphosphate [cytosol] + Spermidine [cytosol]

106. succinate transport via proton symport
   proton [extracellular space] + Succinate [extracellular space] <-> proton [cytosol] + Succinate [cytosol]

107. sucrose transport via PEP:Pyr PTS, EC 2.7.1.69
   Phosphoenolpyruvate [cytosol] + Sucrose [extracellular space] -> Pyruvate [cytosol] + Sucrose 6-phosphate [cytosol]
   Genes: ERR1022416.contigs.RAST.CDS.1520 and (ERR1022416.contigs.RAST.CDS.588 or ERR1022416.contigs.RAST.CDS.945) and ERR1022416.contigs.RAST.CDS.1521 and (ERR1022416.contigs.RAST.CDS.945 or ERR1022416.contigs.RAST.CDS.588)

108. taurine transport via ABC system, EC 3.6.3.36
   ATP [cytosol] + Water [cytosol] + Taurine [extracellular space] -> ADP [cytosol] + proton [cytosol] + hydrogenphosphate [cytosol] + Taurine [cytosol]
   Genes: ERR1022416.contigs.RAST.CDS.1109

109. Thiamine Transport in via Proton Antiport
   proton [cytosol] + Thiamin [extracellular space] <-> proton [extracellular space] + Thiamin [cytosol]

110. L-threonine reversible transport via proton symport
   proton [extracellular space] + L-threonine [extracellular space] <-> proton [cytosol] + L-threonine [cytosol]

111. trehalose transport via PEP:Pyr PTS, EC 2.7.1.69
   Phosphoenolpyruvate [cytosol] + Trehalose [extracellular space] -> Pyruvate [cytosol] + alpha,alpha-Trehalose 6-phosphate [cytosol]
   Genes: ERR1022416.contigs.RAST.CDS.1521 and unknown genes and ERR1022416.contigs.RAST.CDS.1520

112. L-tryptophan reversible transport via proton symport
   proton [extracellular space] + L-tryptophan [extracellular space] <-> proton [cytosol] + L-tryptophan [cytosol]
   Genes: ERR1022416.contigs.RAST.CDS.857

113. uracil transport in via proton symport
   proton [extracellular space] + uracil [extracellular space] -> proton [cytosol] + uracil [cytosol]
   Genes: ERR1022416.contigs.RAST.CDS.1547

114. L-valine transport via ABC system
   ATP [cytosol] + Water [cytosol] + L-valine [extracellular space] -> ADP [cytosol] + proton [cytosol] + hydrogenphosphate [cytosol] + L-valine [cytosol]
   Genes: ERR1022416.contigs.RAST.CDS.1605 or ERR1022416.contigs.RAST.CDS.1601 or ERR1022416.contigs.RAST.CDS.1603 or ERR1022416.contigs.RAST.CDS.1604 or ERR1022416.contigs.RAST.CDS.1602

115. L-valine reversible transport via proton symport
   proton [extracellular space] + L-valine [extracellular space] <-> proton [cytosol] + L-valine [cytosol]
   Genes: ERR1022416.contigs.RAST.CDS.679

116. xanthine transport in via proton symport
   proton [extracellular space] + Xanthine [extracellular space] -> proton [cytosol] + Xanthine [cytosol]
   Genes: ERR1022416.contigs.RAST.CDS.815

117. Y+Lat2 Utilized Transport
   L-arginine [extracellular space] + Ornithine [cytosol] <-> L-arginine [cytosol] + Ornithine [extracellular space]
   Genes: ERR1022416.contigs.RAST.CDS.933 or ERR1022416.contigs.RAST.CDS.574 or ERR1022416.contigs.RAST.CDS.57

118. Major Facilitator(MFS) TCDB:2.A.1.14.6
   Chloride [extracellular space] <-> Chloride [cytosol]
   Genes: ERR1022416.contigs.RAST.CDS.689 or ERR1022416.contigs.RAST.CDS.159

119. Copper transport via ABC system, EC 3.6.3.4
   ATP [cytosol] + Cu2+ [extracellular space] + Water [cytosol] -> ADP [cytosol] + Cu2+ [cytosol] + proton [cytosol] + hydrogenphosphate [cytosol]
   Genes: ERR1022416.contigs.RAST.CDS.523 or ERR1022416.contigs.RAST.CDS.823 or ERR1022416.contigs.RAST.CDS.720

120. Copper export via ATPase, EC 3.6.3, 3.6.3.4
   ATP [cytosol] + Cu2+ [cytosol] + Water [cytosol] -> ADP [cytosol] + Cu2+ [extracellular space] + proton [cytosol] + hydrogenphosphate [cytosol]
   Genes: ERR1022416.contigs.RAST.CDS.823 or ERR1022416.contigs.RAST.CDS.523 or ERR1022416.contigs.RAST.CDS.720